Organism: Agathobacter ruminis. Proteins placed by automatic annotation (unreviewed entries).

Sub-pathway: D-glyceraldehyde 3-phosphate and acetaldehyde from 2-deoxy-alpha-D-ribose 1-phosphate
Step 2 of 2: deoxyribose-phosphate aldolase (EC 4.1.2.4). Genes: deoC (CSX02_01275, A0A2G3E6H1)
  2-deoxy-D-ribose 5-phosphate = D-glyceraldehyde 3-phosphate + acetaldehyde [RHEA:12821]

Pathway: 2-deoxy-D-ribose 1-phosphate degradation (carbohydrate degradation) in Agathobacter ruminis.
